GMP biosynthesis via salvage pathway in Falsochrobactrum ovis

Class: Purine metabolism. Proteins placed by automatic annotation (unreviewed entries).

Sub-pathway: GMP from guanine
Step 1 of 1: hypoxanthine phosphoribosyltransferase (EC 2.4.2.8); xanthine phosphoribosyltransferase (EC 2.4.2.22). Genes: gpt (C7374_10930, A0A364JUB8)
  IMP + diphosphate = hypoxanthine + 5-phospho-alpha-D-ribose 1-diphosphate [RHEA:17973]
  GMP + diphosphate = guanine + 5-phospho-alpha-D-ribose 1-diphosphate [RHEA:25424]
  XMP + diphosphate = xanthine + 5-phospho-alpha-D-ribose 1-diphosphate [RHEA:10800]
